Pathway: Flagellar assembly - Shewanella denitrificans
KEGG pathway sdn02040
Organism: Shewanella denitrificans (Prokaryotes > Bacteria > other Gammaproteobacteria > Shewanella)
Derived from the reference map by orthology, which does not show that the pathway is active here.
Class: Cellular Processes > Cell motility

## Genes
- Sden_0052: flagellar hook-basal body complex protein (FliE) [K02408]
- Sden_1323: flagellar hook-basal body complex protein (FliE) [K02408]
- Sden_3660: flagellar hook-basal body complex protein (FliE) [K02408]
- Sden_0053: secretory protein YscJ/FliF [K02409]
- Sden_1324: flagellar M-ring protein FliF [K02409]
- Sden_3659: flagellar M-ring protein FliF [K02409]
- Sden_1325: flagellar motor switch protein FliG [K02410]
- Sden_3658: flagellar motor switch protein FliG [K02410]
- Sden_1326: flagellar assembly protein FliH [K02411]
- Sden_3657: flagellar assembly protein FliH [K02411]
- Sden_1327: ATPase FliI/YscN [K02412; EC 7.4.2.8]
- Sden_3656: ATPase FliI/YscN [K02412; EC 7.4.2.8]
- Sden_1328: Flagellar export FliJ [K02413]
- Sden_1329: flagellar hook-length control protein [K02414]
- Sden_3635: flagellar hook-length control protein [K02414]
- Sden_0096: flagellar basal body-associated protein FliL [K02415]
- Sden_1330: flagellar basal body-associated protein FliL [K02415]
- Sden_3634: flagellar basal body-associated protein FliL [K02415]
- Sden_1331: flagellar motor switch protein FliM [K02416]
- Sden_1333: surface presentation of antigens (SPOA) protein [K02416]
- Sden_0062: surface presentation of antigens (SPOA) protein [K02417]
- Sden_1334: Flagellar motor switch FliN [K02417]
- Sden_3663: surface presentation of antigens (SPOA) protein [K02417]
- Sden_1335: flagellar biosynthesis protein, FliO [K02418]
- Sden_0063: flagellar biosynthetic protein FliP [K02419]
- Sden_1336: flagellar biosynthetic protein FliP [K02419]
- Sden_3664: flagellar biosynthetic protein FliP [K02419]
- Sden_0041: export protein FliQ, family 3 [K02420]
- Sden_1337: flagellar biosynthetic protein FliQ [K02420]
- Sden_3665: export protein FliQ, family 3 [K02420]
- Sden_0042: type III secretion system inner membrane R protein [K02421]
- Sden_1338: flagellar biosynthetic protein FliR [K02421]
- Sden_3666: flagellar biosynthetic protein FliR [K02421]
- Sden_0044: type III secretion FHIPEP [K02400]
- Sden_1340: flagellar biosynthesis protein FlhA [K02400]
- Sden_3668: flagellar biosynthesis protein FlhA [K02400]
- Sden_0043: type III secretion exporter [K02401]
- Sden_1339: flagellar biosynthetic protein FlhB [K02401]
- Sden_3667: flagellar biosynthetic protein FlhB [K02401]
- Sden_0047: Flageller protein FlgA [K02386]
- Sden_1300: Flageller protein FlgA [K02386]
- Sden_3652: Flageller protein FlgA [K02386]
- Sden_1303: flagellar basal-body rod protein FlgB [K02387]
- Sden_3651: flagellar basal-body rod protein FlgB [K02387]
- Sden_0051: putative flagellar basal body rod protein FlgC [K02388]
- Sden_1304: flagellar basal-body rod protein FlgC [K02388]
- Sden_3650: flagellar basal-body rod protein FlgC [K02388]
- Sden_0059: flagellar hook capping protein [K02389]
- Sden_1305: flagellar hook capping protein [K02389]
- Sden_3649: flagellar hook capping protein [K02389]
- Sden_0060: protein of unknown function DUF1078-like protein [K02390]
- Sden_1306: protein of unknown function DUF1078-like protein [K02390]
- Sden_3648: flagellar basal body FlaE [K02390]
- Sden_0045: Flagellar basal body rod protein-like protein [K02391]
- Sden_1307: Flagellar basal-body rod FlgF [K02391]
- Sden_3647: Flagellar basal-body rod FlgF [K02391]
- Sden_0046: protein of unknown function DUF1078-like protein [K02392]
- Sden_1308: Flagellar basal-body rod FlgG [K02392]
- Sden_3646: Flagellar basal-body rod FlgG [K02392]
- Sden_0048: flagellar L-ring protein [K02393]
- Sden_1309: flagellar L-ring protein [K02393]
- Sden_3645: flagellar L-ring protein [K02393]
- Sden_0049: flagellar P-ring protein [K02394]
- Sden_1310: flagellar P-ring protein [K02394]
- Sden_3644: flagellar P-ring protein [K02394]
- Sden_1311: Mannosyl-glycoprotein endo-beta-N-acetylglucosamidase [K02395]
- Sden_3643: hypothetical protein [K02395]
- Sden_1312: Flagellar hook-associated protein [K02396]
- Sden_3642: Flagellar hook-associated protein [K02396]
- Sden_1313: flagellin-like protein [K02397]
- Sden_3641: flagellin-like protein [K02397]
- Sden_1297: protein of unknown function DUF400 [K09860]
- Sden_0510: Sel1 [K21217]
- Sden_1398: OmpA/MotB [K21218]
- Sden_1314: flagellin-like protein [K02406]
- Sden_1315: flagellin-like protein [K02406]
- Sden_3639: flagellin-like protein [K02406]
- Sden_1317: flagellar hook-associated 2-like protein [K02407]
- Sden_3638: flagellar hook-associated 2-like protein [K02407]
- Sden_1319: flagellar protein FliS [K02422]
- Sden_3637: flagellar protein FliS [K02422]
- Sden_2568: MotA/TolQ/ExbB proton channel [K02556]
- Sden_3632: MotA/TolQ/ExbB proton channel [K02556]
- Sden_2567: OmpA/MotB [K02557]
- Sden_3631: OmpA/MotB [K02557]
- Sden_1299: anti-sigma-28 factor, FlgM [K02398]
- Sden_3653: hypothetical protein [K02398]
- Sden_1298: FlgN [K02399]
- Sden_3654: hypothetical protein [K02399]
- Sden_2834: RNA polymerase, sigma 70 subunit, RpoD [K03086]
- Sden_1320: sigma54 specific transcriptional regulator, Fis family [K10941]
- Sden_0489: RNA polymerase, sigma 54 subunit, RpoN [K03092]
- Sden_1322: two component, sigma54 specific, transcriptional regulator, Fis family [K10943]
- Sden_3661: sigma-54 factor, interaction region [K10943]
- Sden_1343: RNA polymerase sigma factor, FliA/WhiG [K02405]
- Sden_3633: RNA polymerase sigma factor, FliA/WhiG [K02405]
